Membrane Lipid Metabolism in Nitrosospira briensis Nsp8
Subsystem of EMBL GEMs Nitrosospira briensis Nsp8, a genome-scale metabolic model of Nitrosospira briensis Nsp8. It holds 46 reactions and 17 genes.
The model file names no subsystems; reactions are grouped by the subsystem or pathway that their identifiers have in BiGG, VMH, KEGG or MetaCyc, so a group may be only a fragment of its pathway.

- 3-Oxododecanoyl-CoA + Coenzyme A -> Acetyl-CoA + Decanoyl-CoA (n-C10:0CoA) in the cytosol. Acetyl-CoA C-acyltransferase (decanoyl-CoA) (r) (EC 2.3.1.9), encoded by WP_074798088.1.
- 2 Acetyl-CoA <-> Acetoacetyl-CoA + Coenzyme A in the cytosol. Acetyl-CoA C-acetyltransferase (EC 2.3.1.9), encoded by WP_074798088.1.
- Acetoacetyl-CoA + H+ + Nicotinamide adenine dinucleotide - reduced <-> (S)-3-Hydroxybutanoyl-CoA + Nicotinamide adenine dinucleotide in the cytosol. 3-hydroxyacyl-CoA dehydrogenase (acetoacetyl-CoA) (EC 1.1.1.35), no gene assigned.
- (S)-3-Hydroxybutanoyl-CoA <-> Crotonoyl-CoA + H2O in the cytosol. 3-hydroxyacyl-CoA dehydratase (3-hydroxybutanoyl-CoA) (EC 4.2.1.55), no gene assigned.
- Butanoyl-CoA + Flavin adenine dinucleotide oxidized <-> Crotonoyl-CoA + Flavin adenine dinucleotide reduced in the cytosol. Acyl-CoA dehydrogenase (butanoyl-CoA) (EC 1.3.99.3), encoded by WP_074798081.1.
- Acetoacetyl-CoA + Coenzyme A -> 2 Acetyl-CoA in the cytosol. 3-ketoacyl-CoA thiolase (EC 2.3.1.9), no gene assigned.
- Acetyl-CoA + Butanoyl-CoA <-> 3-Oxohexanoyl-CoA + Coenzyme A in the cytosol. Acetyl-CoA C-acyltransferase (butanoyl-CoA) (r) (EC 2.3.1.9), encoded by WP_074798088.1.
- 3-Oxohexanoyl-CoA + H+ + Nicotinamide adenine dinucleotide - reduced <-> (S)-3-Hydroxyhexanoyl-CoA + Nicotinamide adenine dinucleotide in the cytosol. 3-hydroxyacyl-CoA dehydrogenase (3-oxohexanoyl-CoA) (EC 1.1.1.35), encoded by WP_074798086.1.
- (S)-3-Hydroxyhexanoyl-CoA <-> H2O + Trans-Hex-2-enoyl-CoA in the cytosol. 3-hydroxyacyl-CoA dehydratase (3-hydroxyhexanoyl-CoA) (EC 4.2.1.74), no gene assigned.
- Flavin adenine dinucleotide oxidized + Hexanoyl-CoA (n-C6:0CoA) <-> Flavin adenine dinucleotide reduced + Trans-Hex-2-enoyl-CoA in the cytosol. Acyl-CoA dehydrogenase (hexanoyl-CoA) (EC 1.3.99.3), encoded by WP_074798081.1.
- Acetyl-CoA + Hexanoyl-CoA (n-C6:0CoA) <-> 3-Oxooctanoyl-CoA + Coenzyme A in the cytosol. Acetyl-CoA C-acyltransferase (hexanoyl-CoA) (r) (EC 2.3.1.9), encoded by WP_074798088.1.
- 3-Oxooctanoyl-CoA + H+ + Nicotinamide adenine dinucleotide - reduced <-> (S)-3-Hydroxyoctanoyl-CoA + Nicotinamide adenine dinucleotide in the cytosol. 3-hydroxyacyl-CoA dehydrogenase (3-oxooctanoyl-CoA) (EC 1.1.1.35), encoded by WP_074798086.1.
- (S)-3-Hydroxyoctanoyl-CoA <-> H2O + Trans-Oct-2-enoyl-CoA in the cytosol. 3-hydroxyacyl-CoA dehydratase (3-hydroxyoctanoyl-CoA) (EC 4.2.1.74), no gene assigned.
- Flavin adenine dinucleotide oxidized + Octanoyl-CoA (n-C8:0CoA) <-> Flavin adenine dinucleotide reduced + Trans-Oct-2-enoyl-CoA in the cytosol. Acyl-CoA dehydrogenase (octanoyl-CoA) (EC 1.3.99.3), encoded by WP_074798081.1.
- Acetyl-CoA + Octanoyl-CoA (n-C8:0CoA) <-> 3-Oxodecanoyl-CoA + Coenzyme A in the cytosol. Acetyl-CoA C-acyltransferase (octanoyl-CoA) (r) (EC 2.3.1.9), encoded by WP_074798088.1.
- 3-Oxodecanoyl-CoA + H+ + Nicotinamide adenine dinucleotide - reduced <-> (S)-3-Hydroxydecanoyl-CoA + Nicotinamide adenine dinucleotide in the cytosol. 3-hydroxyacyl-CoA dehydrogenase (3-oxodecanoyl-CoA) (EC 1.1.1.35), encoded by WP_074798086.1.
- (S)-3-Hydroxydecanoyl-CoA <-> Trans-Dec-2-enoyl-CoA + H2O in the cytosol. 3-hydroxyacyl-CoA dehydratase (3-hydroxydecanoyl-CoA) (EC 4.2.1.74), no gene assigned.
- Decanoyl-CoA (n-C10:0CoA) + Flavin adenine dinucleotide oxidized <-> Trans-Dec-2-enoyl-CoA + Flavin adenine dinucleotide reduced in the cytosol. Acyl-CoA dehydrogenase (decanoyl-CoA) (EC 1.3.99.3), encoded by WP_074798081.1.
- Acetyl-CoA + Dodecanoyl-CoA (n-C12:0CoA) <-> 3-Oxotetradecanoyl-CoA + Coenzyme A in the cytosol. Acetyl-CoA C-acyltransferase (dodecanoyl-CoA) (r) (EC 2.3.1.9), encoded by WP_074798088.1.
- 3-Oxotetradecanoyl-CoA + H+ + Nicotinamide adenine dinucleotide - reduced <-> (S)-3-Hydroxytetradecanoyl-CoA + Nicotinamide adenine dinucleotide in the cytosol. 3-hydroxyacyl-CoA dehydrogenase (3-oxotetradecanoyl-CoA) (EC 1.1.1.35), encoded by WP_074798086.1.
- (S)-3-Hydroxytetradecanoyl-CoA + Nicotinamide adenine dinucleotide -> 3-Oxotetradecanoyl-CoA + H+ + Nicotinamide adenine dinucleotide - reduced in the cytosol. 3-hydroxyacyl-CoA dehydrogenase (3-oxotetradecanoyl-CoA) (EC 1.1.1.35), no gene assigned.
- Acetyl-CoA + Tetradecanoyl-CoA (n-C14:0CoA) <-> 3-Oxohexadecanoyl-CoA + Coenzyme A in the cytosol. Acetyl-CoA C-acyltransferase (tetradecanoyl-CoA) (r) (EC 2.3.1.9), encoded by WP_074798088.1.
- 3-Oxohexadecanoyl-CoA + H+ + Nicotinamide adenine dinucleotide - reduced <-> (S)-3-Hydroxyhexadecanoyl-CoA + Nicotinamide adenine dinucleotide in the cytosol. 3-hydroxyacyl-CoA dehydrogenase (3-oxohexadecanoyl-CoA) (EC 1.1.1.35), encoded by WP_074798086.1.
- (S)-3-Hydroxyhexadecanoyl-CoA <-> H2O + Trans-Hexadec-2-enoyl-CoA in the cytosol. 3-hydroxyacyl-CoA dehydratase (3-hydroxyhexadecanoyl-CoA) (EC 4.2.1.74), no gene assigned.
- Flavin adenine dinucleotide oxidized + Palmitoyl-CoA (n-C16:0CoA) <-> Flavin adenine dinucleotide reduced + Trans-Hexadec-2-enoyl-CoA in the cytosol. Acyl-CoA dehydrogenase (hexadecanoyl-CoA) (EC 1.3.99.3), encoded by WP_074798081.1.
- Hexadecenoyl-CoA (n-C16:1CoA) <-> Trans-Hexadec-2-enoyl-CoA in the cytosol. 3-cis-2-trans-enoyl-CoA isomerase (EC 5.3.3.8), no gene assigned.
- (S)-3-Hydroxyhexadecanoyl-CoA + Nicotinamide adenine dinucleotide -> 3-Oxohexadecanoyl-CoA + H+ + Nicotinamide adenine dinucleotide - reduced in the cytosol. 3-hydroxyacyl-CoA dehydrogenase (3-oxohexadecanoyl-CoA) (EC 1.1.1.35), no gene assigned.
- Acetyl-CoA + ATP + Bicarbonate -> ADP + H+ + Malonyl-CoA + Phosphate in the cytosol. Acetyl-CoA carboxylase (EC 6.4.1.2), encoded by WP_074797520.1 and WP_074798226.1 and WP_074798227.1 and WP_074798516.1.
- Acyl carrier protein + Malonyl-CoA <-> Coenzyme A + Malonyl-[acyl-carrier protein] in the cytosol. Malonyl-CoA-ACP transacylase (EC 2.3.1.86), encoded by WP_074793773.1 or (WP_074793773.1 and WP_074793778.1).
- Acetoacetyl-ACP + 14 H+ + 4 Malonyl-[acyl-carrier protein] + 10 Nicotinamide adenine dinucleotide phosphate - reduced -> 4 Acyl carrier protein + 4 CO2 + Dodecanoyl-ACP (n-C12:0ACP) + 5 H2O + 10 Nicotinamide adenine dinucleotide phosphate in the cytosol. Fatty acid biosynthesis (n-C12:0), encoded by WP_074793775.1 and WP_074793780.1 and WP_074795764.1 and WP_074798593.1.
- Acyl carrier protein + Acetyl-CoA <-> Acetyl-ACP + Coenzyme A in the cytosol. Acetyl-CoA ACP transacylase (EC 2.3.1.86), encoded by WP_074793771.1 or WP_074796156.1 or (WP_074793771.1 and WP_074793778.1).
- Acetyl-ACP + H+ + Malonyl-[acyl-carrier protein] -> Acyl carrier protein + Acetoacetyl-ACP + CO2 in the cytosol. Beta-ketoacyl-ACP synthase (EC 2.3.1.86), encoded by WP_074793780.1 or WP_074796156.1.
- Acetoacetyl-ACP + 17 H+ + 5 Malonyl-[acyl-carrier protein] + 12 Nicotinamide adenine dinucleotide phosphate - reduced -> 5 Acyl carrier protein + 5 CO2 + 6 H2O + Myristoyl-ACP (n-C14:0ACP) + 12 Nicotinamide adenine dinucleotide phosphate in the cytosol. Fatty acid biosynthesis (n-C14:0), encoded by WP_074793775.1 and WP_074793780.1 and WP_074795764.1 and WP_074798593.1.
- Acetoacetyl-ACP + 20 H+ + 6 Malonyl-[acyl-carrier protein] + 14 Nicotinamide adenine dinucleotide phosphate - reduced -> 6 Acyl carrier protein + 6 CO2 + 7 H2O + 14 Nicotinamide adenine dinucleotide phosphate + Palmitoyl-ACP (n-C16:0ACP) in the cytosol. Fatty acid biosynthesis (n-C16:0), encoded by WP_074793775.1 and WP_074793780.1 and WP_074795764.1 and WP_074798593.1.
- Dodecanoyl-ACP (n-C12:0ACP) + 2 H+ + Malonyl-[acyl-carrier protein] + Nicotinamide adenine dinucleotide phosphate - reduced -> (R)-3-Hydroxytetradecanoyl-[acyl-carrier protein] + Acyl carrier protein + CO2 + Nicotinamide adenine dinucleotide phosphate in the cytosol. 3-hydroxy-myristoyl-ACP synthesis, encoded by WP_074793775.1 and WP_074793780.1.
- Acetyl-CoA + H+ + Malonyl-[acyl-carrier protein] -> Acetoacetyl-ACP + CO2 + Coenzyme A in the cytosol. Beta-ketoacyl-ACP synthase (2) (EC 2.3.1.180), encoded by WP_074793771.1 or WP_074796156.1.
- H+ + Malonyl-[acyl-carrier protein] -> Acetyl-ACP + CO2 in the cytosol. Malonyl-ACP decarboxylase (EC 4.1.1.87), encoded by WP_074794208.1 or WP_074796156.1.
- Dodecanoyl-CoA (n-C12:0CoA) + Flavin adenine dinucleotide oxidized -> Trans-Dodec-2-enoyl-CoA + Flavin adenine dinucleotide reduced in the cytosol. Acyl-CoA dehydrogenase (dodecanoyl-CoA) (EC 1.3.99.3), encoded by WP_074798081.1.
- (S)-3-Hydroxydodecanoyl-CoA <-> Trans-Dodec-2-enoyl-CoA + H2O in the cytosol. 3-hydroxyacyl-CoA dehydratase (3-hydroxydodecanoyl-CoA) (EC 4.2.1.74), no gene assigned.
- Flavin adenine dinucleotide oxidized + Tetradecanoyl-CoA (n-C14:0CoA) <-> Flavin adenine dinucleotide reduced + Trans-Tetradec-2-enoyl-CoA in the cytosol. Acyl-CoA dehydrogenase (tetradecanoyl-CoA) (EC 1.3.99.3), encoded by WP_074798081.1.
- Tetradecenoyl-CoA (n-C14:1CoA) <-> Trans-Tetradec-2-enoyl-CoA in the cytosol. 3-cis-2-trans-enoyl-CoA isomerase (EC 5.3.3.8), no gene assigned.
- Flavin adenine dinucleotide oxidized + Stearoyl-CoA (n-C18:0CoA) <-> Flavin adenine dinucleotide reduced + Trans-Octadec-2-enoyl-CoA in the cytosol. Acyl-CoA dehydrogenase (octadecanoyl-CoA), encoded by WP_074798081.1.
- Octadecenoyl-CoA (n-C18:1CoA) <-> Trans-Octadec-2-enoyl-CoA in the cytosol. 3-cis-2-trans-enoyl-CoA isomerase (EC 5.3.3.8), no gene assigned.
- 3-Oxododecanoyl-CoA + H+ + Nicotinamide adenine dinucleotide - reduced <-> (S)-3-Hydroxydodecanoyl-CoA + Nicotinamide adenine dinucleotide in the cytosol. 3-hydroxyacyl-CoA dehydrogenase (3-oxododecanoyl-CoA) (EC 1.1.1.35), encoded by WP_074798086.1.
- H2O + 0.02 CDPdiacylglycerol (E coli) -> CMP + 2 H+ + 0.02 Phosphatidate (E.coli) in the cytosol. CDP-Diacylglycerol pyrophostatase (Ecoli), no gene assigned.
- CTP + H+ + 0.02 Phosphatidate (E.coli) <-> Diphosphate + 0.02 CDPdiacylglycerol (E coli) in the cytosol. CDP-Diacylglycerol synthetase (Ecoli), encoded by WP_074795774.1.

Genes: WP_074798088.1, WP_074797520.1, WP_074798226.1, WP_074798227.1, WP_074798516.1, WP_074798081.1, WP_074793771.1, WP_074796156.1, WP_074793778.1, WP_074793775.1, WP_074793780.1, WP_074795764.1, WP_074798593.1, WP_074795774.1, WP_074798086.1, WP_074794208.1, WP_074793773.1